5-phospho-alpha-D-ribose 1-diphosphate biosynthesis in Secundilactobacillus collinoides

Class: Metabolic intermediate biosynthesis. Proteins placed by automatic annotation (unreviewed entries).

Sub-pathway: 5-phospho-alpha-D-ribose 1-diphosphate from D-ribose 5-phosphate (route I)
Step 1 of 1: ribose-phosphate diphosphokinase (EC 2.7.6.1). Genes: prs (TY91_05655, A0A161V6Q9), prs (TY91_03550, A0A161XW67)
  D-ribose 5-phosphate + ATP = 5-phospho-alpha-D-ribose 1-diphosphate + AMP + H(+) [RHEA:15609]

Not placed at a step:
Member: phosphopentomutase (EC 5.4.2.7). Genes: deoB (TY91_05265, A0A161XVG8)
  2-deoxy-alpha-D-ribose 1-phosphate = 2-deoxy-D-ribose 5-phosphate [RHEA:27658]
  alpha-D-ribose 1-phosphate = D-ribose 5-phosphate [RHEA:18793]
